Organism: Zosterops hypoxanthus. Proteins placed by automatic annotation (unreviewed entries).

Member: trimethyllysine dioxygenase (EC 1.14.11.8). Genes: Tmlhe (ZOSHYP_R08521, A0A7L2KG73)
  N(6),N(6),N(6)-trimethyl-L-lysine + 2-oxoglutarate + O2 = (3S)-3-hydroxy-N(6),N(6),N(6)-trimethyl-L-lysine + succinate + CO2 [RHEA:14181]
Member: gamma-butyrobetaine dioxygenase (EC 1.14.11.1). Genes: Bbox1 (ZOSHYP_R12858, A0A7L2L519)
  4-(trimethylamino)butanoate + 2-oxoglutarate + O2 = carnitine + succinate + CO2 [RHEA:24028]

Pathway: carnitine biosynthesis (amine and polyamine biosynthesis) in Zosterops hypoxanthus.
